L-methionine biosynthesis via salvage pathway in Rubellimicrobium mesophilum DSM 19309

Class: Amino-acid biosynthesis. Proteins placed by automatic annotation (unreviewed entries).

Sub-pathway: S-methyl-5-thio-alpha-D-ribose 1-phosphate from S-methyl-5'-thioadenosine (phosphorylase route)
Step 1 of 1: S-methyl-5'-thioadenosine phosphorylase (EC 2.4.2.28). Genes: mtnP (Rumeso_00546, A0A017HVN2)
  S-methyl-5'-thioadenosine + phosphate = 5-(methylsulfanyl)-alpha-D-ribose 1-phosphate + adenine [RHEA:11852]

Sub-pathway: L-methionine from S-methyl-5-thio-alpha-D-ribose 1-phosphate
Step 1 of 6: S-methyl-5-thioribose-1-phosphate isomerase (EC 5.3.1.23). Genes: mtnA (Rumeso_02900, A0A017HP88)
  5-(methylsulfanyl)-alpha-D-ribose 1-phosphate = 5-(methylsulfanyl)-D-ribulose 1-phosphate [RHEA:19989]
  5-deoxy-alpha-D-ribose 1-phosphate = 5-deoxy-D-ribulose 1-phosphate [RHEA:61296]
